One subsystem of 16bestgem Chordaria linearis, a genome-scale metabolic model of Chordaria linearis: 3 reactions and 9 genes.

reaction | equation | compartment | EC | gene rule | PMID
N4-(beta-N-Acetyl-D-glucosaminyl)-L-asparagine amidohydrolase | N4-(β-N-acetyl-D-glucosaminyl)-L-asparagine + H2O => H+ + N-acetyl-β-glucosaminylamine + L-aspartate | cytosol | - | (C_linearis_contig3_7688_1) or (C_linearis_contig26_6575_1) | -
L-Aspartate:2-oxoglutarate aminotransferase | L-aspartate + 2-oxoglutarate <=> oxaloacetate + L-glutamate | cytosol | - | (C_linearis_contig64_13732_1) or (C_linearis_contig60_13254_1) or (C_linearis_contig9_16485_1) or (C_linearis_contig116_1676_1) or (C_linearis_contig25_6280_1) or (C_linearis_contig53_12270_1) | -
L-Asparagine amidohydrolase | L-asparagine + H2O => L-aspartate + ammonium | cytosol | - | (C_linearis_contig57_12667_1) or (C_linearis_contig3_7688_1) | -

Subsystem: L-asparagine degradation III (mammalian)